# Agrobacterium fabrum LBA645

Carbohydrate-active enzymes of this genome, by CAZy family (locus or protein name [GenBank protein]).
Taxonomy ID: 1176649
Lineage: cellular organisms; Bacteria; Pseudomonadati; Pseudomonadota; Alphaproteobacteria; Hyphomicrobiales; Rhizobiaceae; Rhizobium/Agrobacterium group; Agrobacterium; Agrobacterium tumefaciens complex
Glycoside Hydrolases (GH) in 49 proteins; GlycosylTransferases (GT) in 60 proteins; Polysaccharide Lyases (PL) in 1 proteins; Carbohydrate Esterases (CE) in 4 proteins; Carbohydrate-Binding Modules (CBM) in 7 proteins

GH1
  KXJ62_21000 [UOG27878.1]
GH2
  KXJ62_12520 [UOG24848.1]
  KXJ62_07530 [UOG23938.1]
GH3
  KXJ62_08375 (NagZ) [UOG24092.1]
GH4
  KXJ62_21830 [UOG28029.1]
  KXJ62_21855 [UOG28034.1]
GH8
  KXJ62_15270 [UOG26819.1]
GH10
  KXJ62_11550 [UOG24674.1]
GH13
  KXJ62_02925 [UOG25616.1]
  KXJ62_25915 (GtfA) [UOG28817.1]
  KXJ62_18235 (AmyA) [UOG27370.1]
  KXJ62_11195 [UOG24612.1]
GH15
  KXJ62_22680 [UOG28193.1]
GH16
  KXJ62_16515 [UOG27055.1]
  KXJ62_18920 [UOG27490.1]
GH19
  KXJ62_04700 [UOG25955.1]
GH20
  KXJ62_12625 [UOG24869.1]
GH23
  KXJ62_10335 [UOG24453.1]
  KXJ62_14235 [UOG28252.1]
  KXJ62_10310 [UOG24449.1]
  KXJ62_05070 [UOG26021.1]
GH25
  KXJ62_01105 [UOG25284.1]
  KXJ62_10350 [UOG24456.1]
GH26
  KXJ62_15295 [UOG26823.1]
GH28
  KXJ62_14415 [UOG26654.1]
  KXJ62_21360 [UOG27946.1]
GH31
  KXJ62_15170 [UOG26799.1]
GH32
  KXJ62_04655 [UOG25947.1]
GH33
  KXJ62_23340 [UOG28605.1]
GH51
  KXJ62_14290 [UOG26629.1]
GH102
  KXJ62_00045 [UOG25098.1]
GH103
  KXJ62_12125 [UOG24779.1]
  KXJ62_10355 [UOG24457.1]
  KXJ62_17570 [UOG27250.1]
  KXJ62_00435 [UOG25167.1]
GH105
  KXJ62_21365 [UOG27947.1]
  KXJ62_14410 [UOG26653.1]
GH140
  KXJ62_22560 [UOG28173.1]
GH144
  KXJ62_14045 [UOG26582.1]
GH154
  KXJ62_14310 [UOG26633.1]
GHnc
  KXJ62_16455 [UOG27046.1]
  KXJ62_02815 [UOG26425.1]
  KXJ62_04795 [UOG25970.1]
  KXJ62_11940 [UOG24747.1]
GT1
  KXJ62_12605 [UOG24865.1]
  KXJ62_12595 [UOG24863.1]
GT2
  KXJ62_15280 (BcsA) [UOG26821.1]
  KXJ62_21585 [UOG27986.1]
  KXJ62_18905 [UOG27487.1]
  KXJ62_15305 [UOG26825.1]
  KXJ62_18935 [UOG27493.1]
  KXJ62_11560 [UOG24676.1]
  KXJ62_23425 [UOG28618.1]
  KXJ62_02350 [UOG25511.1]
  KXJ62_18910 [UOG27488.1]
  KXJ62_18945 [UOG27495.1]
  KXJ62_11555 [UOG24675.1]
  KXJ62_10835 [UOG24543.1]
  KXJ62_22540 [UOG28169.1]
  KXJ62_14055 [UOG26584.1]
  KXJ62_18900 [UOG27486.1]
  KXJ62_21580 [UOG27985.1]
  KXJ62_21600 [UOG27989.1]
GT2+GT4
  KXJ62_21595 [UOG27988.1]
GT4
  KXJ62_12600 [UOG24864.1]
  KXJ62_16490 [UOG27052.1]
  KXJ62_12560 [UOG24856.1]
  KXJ62_16450 [UOG27045.1]
  KXJ62_06110 [UOG26213.1]
  KXJ62_03240 [UOG25676.1]
  KXJ62_16495 [UOG27053.1]
  KXJ62_22555 [UOG28172.1]
  KXJ62_22585 [UOG28178.1]
  KXJ62_16435 [UOG27042.1]
  KXJ62_10665 [UOG24514.1]
  KXJ62_11205 [UOG24613.1]
  KXJ62_22595 [UOG28323.1]
  KXJ62_22590 [UOG28179.1]
  KXJ62_16485 [UOG27051.1]
  KXJ62_15100 [UOG26786.1]
GT5
  KXJ62_24315 (GlgA) [UOG28339.1]
  KXJ62_19015 (GlgA) [UOG27508.1]
GT19
  KXJ62_06845 (LpxB) [UOG26349.1]
GT21
  KXJ62_08845 [UOG24178.1]
GT25
  KXJ62_08810 [UOG24171.1]
  KXJ62_10045 [UOG24403.1]
GT26
  KXJ62_11570 [UOG26513.1]
GT28
  KXJ62_10220 (MurG) [UOG24435.1]
GT30
  KXJ62_03420 (WaaA) [UOG25712.1]
GT32
  KXJ62_04140 [UOG25846.1]
GT35
  KXJ62_19030 [UOG28296.1]
GT41
  KXJ62_18530 [UOG27418.1]
GT51
  KXJ62_04585 [UOG25934.1]
  KXJ62_17135 (PbpC) [UOG27169.1]
  KXJ62_06620 [UOG26307.1]
  KXJ62_00495 [UOG25176.1]
  KXJ62_13230 (MtgA) [UOG24987.1]
GT84+GH189+GH94
  KXJ62_13280 [UOG24996.1]
GT119
  KXJ62_10225 (FtsW) [UOG24436.1]
GT121
  KXJ62_02370 [UOG25513.1]
GTnc
  KXJ62_18915 [UOG27489.1]
  KXJ62_03555 [UOG25737.1]
  KXJ62_02890 (fragment) [UOG25609.1]
PL15
  KXJ62_13895 [UOG26556.1]
CE4
  KXJ62_11795 [UOG24719.1]
  KXJ62_11360 (PuuE) [UOG24641.1]
CE9
  KXJ62_12680 (NagA) [UOG24880.1]
CE11
  KXJ62_10175 (LpxC) [UOG24427.1]
CBM48+GH13
  KXJ62_19025 (GlgB) [UOG27510.1]
  KXJ62_24310 (TreZ) [UOG28338.1]
  KXJ62_19005 (GlgX) [UOG27506.1]
CBM50
  KXJ62_05270 [UOG26061.1]
  KXJ62_17530 [UOG27242.1]
CBM50+CBM50
  KXJ62_08330 [UOG24084.1]
CBM66+CBM66
  KXJ62_20655 [UOG27812.1]